Organism: Tuwongella immobilis. Proteins placed by automatic annotation (unreviewed entries).

Sub-pathway: iminoaspartate from L-aspartate (oxidase route)
Step 1 of 1: L-aspartate oxidase (EC 1.4.3.16). Genes: GMBLW1_50810 (A0A6C2YTA4)
  L-aspartate + O2 = iminosuccinate + H2O2 [RHEA:25876]

Sub-pathway: nicotinate D-ribonucleotide from quinolinate
Step 1 of 1: nicotinate-nucleotide diphosphorylase (carboxylating) (EC 2.4.2.19). Genes: GMBLW1_45380 (A0A6C2YUR2)
  nicotinate beta-D-ribonucleotide + CO2 + diphosphate = quinolinate + 5-phospho-alpha-D-ribose 1-diphosphate + 2 H(+) [RHEA:12733]

Sub-pathway: deamido-NAD(+) from nicotinate D-ribonucleotide
Step 1 of 1: nicotinate-nucleotide adenylyltransferase (EC 2.7.7.18). Genes: nadD (GMBLW1_10550, A0A6C2YPE3)
  nicotinate beta-D-ribonucleotide + ATP + H(+) = deamido-NAD(+) + diphosphate [RHEA:22860]

Sub-pathway: NAD(+) from deamido-NAD(+) (L-Gln route)
Step 1 of 1: NAD(+) synthase (glutamine-hydrolyzing) (EC 6.3.5.1). Genes: nadE (GMBLW1_35080, A0A6C2YY72)
  deamido-NAD(+) + L-glutamine + ATP + H2O = L-glutamate + AMP + diphosphate + NAD(+) + H(+) [RHEA:24384]

Not placed at a step:
Other members. Genes: GMBLW1_33950 (A0A6C2YVM3)

Pathway: NAD(+) biosynthesis (cofactor biosynthesis) in Tuwongella immobilis.
